Organism: Pseudomonas graminis. Proteins placed by automatic annotation (unreviewed entries).

Sub-pathway: D-ribose 5-phosphate from D-ribulose 5-phosphate (non-oxidative stage)
Step 1 of 1: ribose-5-phosphate isomerase (EC 5.3.1.6). Genes: rpiA (FX982_01833, A0A6M8MUK0)
  aldehydo-D-ribose 5-phosphate = D-ribulose 5-phosphate [RHEA:14657]

Sub-pathway: D-glyceraldehyde 3-phosphate and beta-D-fructose 6-phosphate from D-ribose 5-phosphate and D-xylulose 5-phosphate (non-oxidative stage)
Step 2 of 3: transaldolase (EC 2.2.1.2). Genes: tal (FX982_03285, A0A6M8MQR6)
  D-sedoheptulose 7-phosphate + D-glyceraldehyde 3-phosphate = D-erythrose 4-phosphate + beta-D-fructose 6-phosphate [RHEA:17053]

Sub-pathway: D-ribulose 5-phosphate from D-glucose 6-phosphate (oxidative stage)
Step 1 of 3: glucose-6-phosphate dehydrogenase (NADP(+)) (EC 1.1.1.49); glucose-6-phosphate dehydrogenase [NAD(P)(+)] (EC 1.1.1.363). Genes: zwf (FX982_04407, A0A6M8ME61), zwf (FX982_00631, A0A6M8MIY0)
  D-glucose 6-phosphate + NADP(+) = 6-phospho-D-glucono-1,5-lactone + NADPH + H(+) [RHEA:15841]
Step 2 of 3: 6-phosphogluconolactonase (EC 3.1.1.31). Genes: pgl (FX982_00630, A0A6M8MEY5)
  6-phospho-D-glucono-1,5-lactone + H2O = 6-phospho-D-gluconate + H(+) [RHEA:12556]

Not placed at a step:
Other members. Genes: FX982_04408 (A0A6M8MY86)

Pathway: pentose phosphate pathway (carbohydrate degradation) in Pseudomonas graminis.
